Pyruvate metabolism in Zygosaccharomyces rouxii
Subsystem of ecModel_batch_curated (Yeast-Species-GEMs, ec_Zygosaccharomyces_rouxii_GEM), a genome-scale metabolic model of Zygosaccharomyces rouxii. It holds 63 reactions and 42 genes.

reaction | equation | compartment | EC | gene rule | PMID
r_0001: (R)-lactate:ferricytochrome-c 2-oxidoreductase | (R)-lactate [cytoplasm] + 2 ferricytochrome c [mitochondrion] -> 2 ferrocytochrome c [mitochondrion] + pyruvate [cytoplasm] | several | 1.1.2.4, 1.1.99.- | (C5DQS7_ZYGRC and C5DXI1_ZYGRC) or (ZYRO0D13420g [C5DWB3_ZYGRC] and C5DXI1_ZYGRC) or (C5DXI1_ZYGRC and C5DTK2_ZYGRC) | -
r_0958No1: pyruvate carboxylase (No1) | ATP + bicarbonate + pyruvate + 4.6296e-06 prot_C5DT23 -> ADP + H+ + oxaloacetate + phosphate | cytoplasm | - | ZYRO0C04818g [C5DT23_ZYGRC] | -
r_0884: phosphoenolpyruvate carboxykinase | ATP + oxaloacetate -> ADP + carbon dioxide + phosphoenolpyruvate | cytoplasm | 4.1.1.49 | C5DSF5_ZYGRC | -
r_0962No1: pyruvate kinase (No1) | ADP + H+ + phosphoenolpyruvate + 1.1973e-06 prot_C5DV84 -> ATP + pyruvate | cytoplasm | - | C5DV84_ZYGRC | -
r_0714_REVNo1: malate dehydrogenase, cytoplasmic (reversible) (No1) | H+ + NADH + oxaloacetate + 6.101e-08 prot_C5DSS7 -> (S)-malate + NAD | cytoplasm | - | C5DSS7_ZYGRC | -
r_0452_REV: fumarase, cytoplasmic (reversible) | (S)-malate -> fumarate + H2O | cytoplasm | 4.2.1.2 | C5DTE8_ZYGRC | -
r_0452: fumarase, cytoplasmic | fumarate + H2O -> (S)-malate | cytoplasm | 4.2.1.2 | C5DTE8_ZYGRC | -
r_0714No1: malate dehydrogenase, cytoplasmic (No1) | (S)-malate + NAD + 1.5432e-05 prot_C5DSS7 -> H+ + NADH + oxaloacetate | cytoplasm | - | C5DSS7_ZYGRC | -
r_0002: (R)-lactate:ferricytochrome-c 2-oxidoreductase | (R)-lactate + 2 ferricytochrome c -> 2 ferrocytochrome c + pyruvate | mitochondrion | 1.1.2.4, 1.1.99.- | C5DTK2_ZYGRC and C5DXI1_ZYGRC | -
r_0961No1: pyruvate dehydrogenase (No1) | coenzyme A [mitochondrion] + NAD [mitochondrion] + pyruvate [mitochondrion] + 3.9739e-06 prot_C5DXA8 [cytoplasm] + 3.9739e-06 prot_C5DP81 [cytoplasm] + 3.9739e-06 prot_C5DQ72 [cytoplasm] + 3.9739e-06 prot_C5DSP9 [cytoplasm] -> acetyl-CoA [mitochondrion] + carbon dioxide [mitochondrion] + NADH [mitochondrion] | several | - | C5DQ72_ZYGRC and C5DSP9_ZYGRC and C5DXA8_ZYGRC and C5DP81_ZYGRC | -
r_0025: 2-isopropylmalate synthase | 3-methyl-2-oxobutanoate + acetyl-CoA + H2O -> 2-isopropylmalate + coenzyme A + H+ | mitochondrion | 2.3.3.13 | C5DRM6_ZYGRC or ZYRO0C05324g [C5DT42_ZYGRC] | -
r_0104: acetyl-CoA C-acetyltransferase | 2 acetyl-CoA -> acetoacetyl-CoA + coenzyme A | mitochondrion | 2.3.1.9 | C5DPE5_ZYGRC | -
r_0104_REV: acetyl-CoA C-acetyltransferase (reversible) | acetoacetyl-CoA + coenzyme A -> 2 acetyl-CoA | mitochondrion | 2.3.1.9 | C5DPE5_ZYGRC | -
r_0108: acetyl-Coa carboxylase | acetyl-CoA + ATP + bicarbonate -> ADP + H+ + malonyl-CoA + phosphate | mitochondrion | 6.3.4.14, 6.4.1.2 | C5DVR9_ZYGRC | -
r_0111: acetyl-CoA hydrolase | acetyl-CoA + H2O -> acetate + coenzyme A + H+ | mitochondrion | 3.1.2.1 | C5DU17_ZYGRC | -
r_4039: succinyl-CoA:acetate CoA transferase | acetate + succinyl-CoA -> acetyl-CoA + succinate | mitochondrion | 3.1.2.1 | C5DU17_ZYGRC | -
r_1838: homocitrate synthase | 2-oxoglutarate + acetyl-CoA + H2O -> coenzyme A + H+ + homocitrate | mitochondrion | 2.3.3.14 | C5DTL1_ZYGRC or C5DTL1_ZYGRC | -
r_4039_REV: succinyl-CoA:acetate CoA transferase (reversible) | acetyl-CoA + succinate -> acetate + succinyl-CoA | mitochondrion | 3.1.2.1 | C5DU17_ZYGRC | -
arm_r_0113: acetyl-CoA synthetase (arm) | acetate + ATP + coenzyme A -> pmet_r_0113 | mitochondrion | - | C5DSJ7_ZYGRC or C5DYN3_ZYGRC | -
r_0113No1: acetyl-CoA synthetase (No1) | 4.1708e-06 prot_C5DSJ7 [cytoplasm] + pmet_r_0113 [mitochondrion] -> acetyl-CoA [mitochondrion] + AMP [mitochondrion] + diphosphate [mitochondrion] | several | - | C5DSJ7_ZYGRC | -
r_0113No2: acetyl-CoA synthetase (No2) | 4.1708e-06 prot_C5DYN3 [cytoplasm] + pmet_r_0113 [mitochondrion] -> acetyl-CoA [mitochondrion] + AMP [mitochondrion] + diphosphate [mitochondrion] | several | - | C5DYN3_ZYGRC | -
r_0004: (S)-lactate:ferricytochrome-c 2-oxidoreductase | (S)-lactate [cytoplasm] + 2 ferricytochrome c [mitochondrion] -> 2 ferrocytochrome c [mitochondrion] + pyruvate [cytoplasm] | several | 1.1.2.3 | C5DXI1_ZYGRC and C5DS44_ZYGRC | -
r_0174: aldehyde dehydrogenase (acetylaldehyde, NAD) | acetaldehyde + H2O + NAD -> acetate + 2 H+ + NADH | mitochondrion | 1.2.1.5 | C5DSI8_ZYGRC or C5DTH7_ZYGRC | -
r_0175: aldehyde dehydrogenase (acetylaldehyde, NADP) | acetaldehyde + H2O + NADP(+) -> acetate + 2 H+ + NADPH | mitochondrion | 1.2.1.5 | C5DSI8_ZYGRC or C5DTH7_ZYGRC | -
r_0176: aldehyde dehydrogenase (indole-3-acetaldehyde, NAD) | H2O + indol-3-ylacetaldehyde + NAD -> 2 H+ + indole-3-acetate + NADH | mitochondrion | 1.2.1.5 | C5DSI8_ZYGRC or C5DTH7_ZYGRC | -
r_0178: aldehyde dehydrogenase (indole-3-acetaldehyde, NADP) | H2O + indol-3-ylacetaldehyde + NADP(+) -> 2 H+ + indole-3-acetate + NADPH | mitochondrion | 1.2.1.5 | C5DSI8_ZYGRC or C5DTH7_ZYGRC | -
r_0201: Aminobutyraldehyde dehydrogenase | 4-aminobutanal + H2O + NAD -> gamma-aminobutyrate + 2 H+ + NADH | mitochondrion | 1.2.1.5 | C5DSI8_ZYGRC or C5DTH7_ZYGRC | -
r_0688: L-lactaldehyde:NADP+ 1-oxidoreductase | H+ + methylglyoxal + NADPH -> (S)-lactaldehyde + NADP(+) | cytoplasm | 1.1.1.-, 1.1.1.21, 1.1.1.265, 1.1.1.283 | ZYRO0F18656g [C5DZ69_ZYGRC] or ZYRO0A13574g [C5DP24_ZYGRC] or ZYRO0F05214g [C5DXH9_ZYGRC] or ZYRO0B00330g [C5DQH9_ZYGRC] or ZYRO0E10362g [C5E504_ZYGRC] or ZYRO0G15400g [C5E0T3_ZYGRC] or C5DNY9_ZYGRC or ZYRO0E10362g [C5E504_ZYGRC] or ZYRO0E10362g [C5E504_ZYGRC] or C5DPV2_ZYGRC | -
r_0173: aldehyde dehydrogenase (acetaldehyde, NADP) | acetaldehyde + H2O + NADP(+) -> acetate + 2 H+ + NADPH | cytoplasm | 1.2.1.4 | C5DSI8_ZYGRC or C5DTH7_ZYGRC | -
arm_r_0112: acetyl-CoA synthetase (arm) | acetate + ATP + coenzyme A -> pmet_r_0112 | cytoplasm | - | C5DSJ7_ZYGRC or C5DYN3_ZYGRC | -
r_0112No1: acetyl-CoA synthetase (No1) | pmet_r_0112 + 4.1708e-06 prot_C5DSJ7 -> acetyl-CoA + AMP + diphosphate | cytoplasm | - | C5DSJ7_ZYGRC | -
r_0024: 2-isopropylmalate synthase | 3-methyl-2-oxobutanoate + acetyl-CoA + H2O -> 2-isopropylmalate + coenzyme A + H+ | cytoplasm | 2.3.3.13 | C5DRM6_ZYGRC or ZYRO0C05324g [C5DT42_ZYGRC] | -
r_0103: acetyl-CoA C-acetyltransferase | 2 acetyl-CoA -> acetoacetyl-CoA + coenzyme A | cytoplasm | 2.3.1.9 | C5DPE5_ZYGRC | -
r_0103_REV: acetyl-CoA C-acetyltransferase (reversible) | acetoacetyl-CoA + coenzyme A -> 2 acetyl-CoA | cytoplasm | 2.3.1.9 | C5DPE5_ZYGRC | -
r_0109: acetyl-CoA carboxylase, reaction | acetyl-CoA + ATP + bicarbonate -> ADP + H+ + malonyl-CoA + phosphate | cytoplasm | 6.3.4.14 | C5DXL1_ZYGRC and C5DVR9_ZYGRC | -
r_0716: malate synthase | acetyl-CoA + glyoxylate + H2O -> (S)-malate + coenzyme A + H+ | cytoplasm | 2.3.3.9 | C5DSE8_ZYGRC | -
r_0112No2: acetyl-CoA synthetase (No2) | pmet_r_0112 + 4.1708e-06 prot_C5DYN3 -> acetyl-CoA + AMP + diphosphate | cytoplasm | - | C5DYN3_ZYGRC | -
r_0177: aldehyde dehydrogenase (indole-3-acetaldehyde, NADP) | H2O + indol-3-ylacetaldehyde + NADP(+) -> 2 H+ + indole-3-acetate + NADPH | cytoplasm | 1.2.1.4 | C5DSI8_ZYGRC or C5DTH7_ZYGRC | -
r_0717: malate synthase | acetyl-CoA + glyoxylate + H2O -> (S)-malate + coenzyme A + H+ | peroxisome | 2.3.3.9 | C5DSE8_ZYGRC | -
r_0715: malate dehydrogenase, peroxisomal | (S)-malate + NAD -> H+ + NADH + oxaloacetate | peroxisome | 1.1.1.37 | C5DQ43_ZYGRC | -
r_0715_REV: malate dehydrogenase, peroxisomal (reversible) | H+ + NADH + oxaloacetate -> (S)-malate + NAD | peroxisome | 1.1.1.37 | C5DQ43_ZYGRC | -
arm_r_0114: acetyl-CoA synthetase nuclear (arm) | acetate + ATP + coenzyme A -> pmet_r_0114 | nucleus | - | C5DSJ7_ZYGRC or C5DYN3_ZYGRC | -
r_0114No1: acetyl-CoA synthetase nuclear (No1) | 4.1708e-06 prot_C5DSJ7 [cytoplasm] + pmet_r_0114 [nucleus] -> acetyl-CoA [nucleus] + AMP [nucleus] + diphosphate [nucleus] | several | - | C5DSJ7_ZYGRC | -
r_0543: homocitrate synthase | 2-oxoglutarate + acetyl-CoA + H2O -> coenzyme A + H+ + homocitrate | nucleus | 2.3.3.14 | C5DTL1_ZYGRC or C5DTL1_ZYGRC | -
r_0114No2: acetyl-CoA synthetase nuclear (No2) | 4.1708e-06 prot_C5DYN3 [cytoplasm] + pmet_r_0114 [nucleus] -> acetyl-CoA [nucleus] + AMP [nucleus] + diphosphate [nucleus] | several | - | C5DYN3_ZYGRC | -
r_0501No1: glycine cleavage system (No1) | L-glycine [mitochondrion] + NAD [mitochondrion] + THF [mitochondrion] + 3.0899e-07 prot_C5DPI0 [cytoplasm] + 3.0899e-07 prot_C5DSK7 [cytoplasm] + 3.0899e-07 prot_C5DXA8 [cytoplasm] + 3.0899e-07 prot_C5E4R6 [cytoplasm] -> 5,10-methylenetetrahydrofolate [mitochondrion] + ammonium [mitochondrion] + carbon dioxide [mitochondrion] + NADH [mitochondrion] | several | - | C5DSK7_ZYGRC and C5DPI0_ZYGRC and C5DXA8_ZYGRC and C5E4R6_ZYGRC | -
r_1030No1: tetrahydrofolate aminomethyltransferase (No1) | 5,10-methenyl-THF [mitochondrion] + H2O [mitochondrion] + 3.0899e-07 prot_C5DPI0 [cytoplasm] + 3.0899e-07 prot_C5DSK7 [cytoplasm] + 3.0899e-07 prot_C5DXA8 [cytoplasm] + 3.0899e-07 prot_C5E4R6 [cytoplasm] -> 5-formyltetrahydrofolic acid [mitochondrion] + H+ [mitochondrion] | several | - | C5DSK7_ZYGRC and C5DPI0_ZYGRC and C5DXA8_ZYGRC and C5E4R6_ZYGRC | -
r_0451: fumarase | fumarate + H2O -> (S)-malate | mitochondrion | 4.2.1.2 | C5DTE8_ZYGRC | -
r_0718: malic enzyme (NAD) | (S)-malate + NAD -> carbon dioxide + NADH + pyruvate | mitochondrion | 1.1.1.38 | C5DQP3_ZYGRC | -
r_0719: malic enzyme (NADP) | (S)-malate + NADP(+) -> carbon dioxide + NADPH + pyruvate | mitochondrion | 1.1.1.38 | C5DQP3_ZYGRC | -
r_0451_REV: fumarase (reversible) | (S)-malate -> fumarate + H2O | mitochondrion | 4.2.1.2 | C5DTE8_ZYGRC | -
r_0713No1: malate dehydrogenase (No1) | (S)-malate [mitochondrion] + NAD [mitochondrion] + 1.5432e-05 prot_C5E3W9 [cytoplasm] -> H+ [mitochondrion] + NADH [mitochondrion] + oxaloacetate [mitochondrion] | several | - | C5E3W9_ZYGRC | -
r_0713_REVNo1: malate dehydrogenase (reversible) (No1) | H+ [mitochondrion] + NADH [mitochondrion] + oxaloacetate [mitochondrion] + 6.101e-08 prot_C5E3W9 [cytoplasm] -> (S)-malate [mitochondrion] + NAD [mitochondrion] | several | - | C5E3W9_ZYGRC | -
r_0504No1: glycine-cleavage complex (lipoamide) (No1) | H+ [mitochondrion] + L-glycine [mitochondrion] + lipoamide [mitochondrion] + 4.2801e-07 prot_C5DPI0 [cytoplasm] + 4.2801e-07 prot_C5DSK7 [cytoplasm] + 4.2801e-07 prot_C5DXA8 [cytoplasm] + 4.2801e-07 prot_C5E4R6 [cytoplasm] -> carbon dioxide [mitochondrion] + S(8)-aminomethyldihydrolipoamide [mitochondrion] | several | - | C5DSK7_ZYGRC and C5DPI0_ZYGRC and C5DXA8_ZYGRC and C5E4R6_ZYGRC | -
r_0509No1: glycine-cleavage system (lipoamide) (No1) | S(8)-aminomethyldihydrolipoamide [mitochondrion] + THF [mitochondrion] + 3.0899e-07 prot_C5DPI0 [cytoplasm] + 3.0899e-07 prot_C5DSK7 [cytoplasm] + 3.0899e-07 prot_C5DXA8 [cytoplasm] + 3.0899e-07 prot_C5E4R6 [cytoplasm] -> 5,10-methylenetetrahydrofolate [mitochondrion] + ammonium [mitochondrion] + dihydrolipoamide [mitochondrion] | several | - | C5DSK7_ZYGRC and C5DPI0_ZYGRC and C5DXA8_ZYGRC and C5E4R6_ZYGRC | -
arm_r_0505: glycine-cleavage complex (lipoamide) (arm) | dihydrolipoamide + NAD -> pmet_r_0505 | mitochondrion | - | (C5DSK7_ZYGRC and C5DPI0_ZYGRC and C5DXA8_ZYGRC and C5E4R6_ZYGRC) or (C5DY60_ZYGRC and C5DXA8_ZYGRC and C5DP90_ZYGRC) | -
r_0505No1: glycine-cleavage complex (lipoamide) (No1) | 3.0899e-07 prot_C5DPI0 [cytoplasm] + 3.0899e-07 prot_C5DSK7 [cytoplasm] + 3.0899e-07 prot_C5DXA8 [cytoplasm] + 3.0899e-07 prot_C5E4R6 [cytoplasm] + pmet_r_0505 [mitochondrion] -> H+ [mitochondrion] + lipoamide [mitochondrion] + NADH [mitochondrion] | several | - | C5DSK7_ZYGRC and C5DPI0_ZYGRC and C5DXA8_ZYGRC and C5E4R6_ZYGRC | -
r_0832No1: oxoglutarate dehydrogenase (lipoamide) (No1) | 2-oxoglutarate [mitochondrion] + H+ [mitochondrion] + lipoamide [mitochondrion] + 4.2801e-07 prot_C5DXA8 [cytoplasm] + 4.2801e-07 prot_C5DP90 [cytoplasm] + 4.2801e-07 prot_C5DY60 [cytoplasm] -> carbon dioxide [mitochondrion] + S(8)-succinyldihydrolipoamide [mitochondrion] | several | - | C5DY60_ZYGRC and C5DXA8_ZYGRC and C5DP90_ZYGRC | -
r_0831No1: oxoglutarate dehydrogenase (dihydrolipoamide S-succinyltransferase) (No1) | coenzyme A [mitochondrion] + S(8)-succinyldihydrolipoamide [mitochondrion] + 3.0899e-07 prot_C5DXA8 [cytoplasm] + 3.0899e-07 prot_C5DP90 [cytoplasm] + 3.0899e-07 prot_C5DY60 [cytoplasm] -> dihydrolipoamide [mitochondrion] + succinyl-CoA [mitochondrion] | several | - | C5DY60_ZYGRC and C5DXA8_ZYGRC and C5DP90_ZYGRC | -
r_0505No2: glycine-cleavage complex (lipoamide) (No2) | 3.0899e-07 prot_C5DXA8 [cytoplasm] + pmet_r_0505 [mitochondrion] + 3.0899e-07 prot_C5DP90 [cytoplasm] + 3.0899e-07 prot_C5DY60 [cytoplasm] -> H+ [mitochondrion] + lipoamide [mitochondrion] + NADH [mitochondrion] | several | - | C5DY60_ZYGRC and C5DXA8_ZYGRC and C5DP90_ZYGRC | -
r_0506No1: glycine-cleavage complex (lipoylprotein) (No1) | H+ [mitochondrion] + L-glycine [mitochondrion] + lipoylprotein [mitochondrion] + 3.0899e-07 prot_C5DPI0 [cytoplasm] + 3.0899e-07 prot_C5DSK7 [cytoplasm] + 3.0899e-07 prot_C5DXA8 [cytoplasm] + 3.0899e-07 prot_C5E4R6 [cytoplasm] -> carbon dioxide [mitochondrion] + S(8)-aminomethyldihydrolipoylprotein [mitochondrion] | several | - | C5DSK7_ZYGRC and C5DPI0_ZYGRC and C5DXA8_ZYGRC and C5E4R6_ZYGRC | -
r_0507No1: glycine-cleavage complex (lipoylprotein) (No1) | S(8)-aminomethyldihydrolipoylprotein [mitochondrion] + THF [mitochondrion] + 3.0899e-07 prot_C5DPI0 [cytoplasm] + 3.0899e-07 prot_C5DSK7 [cytoplasm] + 3.0899e-07 prot_C5DXA8 [cytoplasm] + 3.0899e-07 prot_C5E4R6 [cytoplasm] -> 5,10-methylenetetrahydrofolate [mitochondrion] + ammonium [mitochondrion] + dihydrolipoylprotein [mitochondrion] | several | - | C5DSK7_ZYGRC and C5DPI0_ZYGRC and C5DXA8_ZYGRC and C5E4R6_ZYGRC | -
r_0508No1: glycine-cleavage complex (lipoylprotein) (No1) | dihydrolipoylprotein [mitochondrion] + NAD [mitochondrion] + 3.0899e-07 prot_C5DPI0 [cytoplasm] + 3.0899e-07 prot_C5DSK7 [cytoplasm] + 3.0899e-07 prot_C5DXA8 [cytoplasm] + 3.0899e-07 prot_C5E4R6 [cytoplasm] -> H+ [mitochondrion] + lipoylprotein [mitochondrion] + NADH [mitochondrion] | several | - | C5DSK7_ZYGRC and C5DPI0_ZYGRC and C5DXA8_ZYGRC and C5E4R6_ZYGRC | -